Protein modification > phosphorylation > TKL protein kinase superfamily > LRR-VI protein kinase families > protein kinase (LRR-VI-2)
Beta vulgaris, MapMan bin assignment (PLAZA 5.0)

Identifier: 18.4.1.6.2
Parent bin: Protein modification > phosphorylation > TKL protein kinase superfamily > LRR-VI protein kinase families

Genes assigned to this bin (5):
EL10Ac2g04879, EL10Ac4g08351, EL10Ac7g15888, EL10Ac5g12780, EL10Ac8g20586
